One subsystem of AGORA2 Acinetobacter guillouiae MSP4 18, a genome-scale metabolic model of Acinetobacter guillouiae MSP4 18, version 2.01: 120 reactions and 106 genes.

- ATP + Water => ADP + proton + hydrogenphosphate in the cytosol. Demand for ATP, Cytosolic, no gene assigned. MetaNetX MNXR892.
- => DNA replication in the cytosol. DNA replication, encoded by L291_RS21040 and L291_RS06605 and unknown genes and L291_RS05550 and L291_RS04050 and L291_RS02995 and L291_RS02695 and L291_RS04790 and (L291_RS10450 or L291_RS17660) and L291_RS09745 and unknown gene and L291_RS08025 and L291_RS06600 and L291_RS21030 and L291_RS13800 and L291_RS15100 and unknown gene and (L291_RS21045 or L291_RS00480) and L291_RS03555 and L291_RS11785 and unknown gene and L291_RS15110.
- => Protein biosynthesis in the cytosol. Protein biosynthesis, encoded by L291_RS08075 and L291_RS07105 and L291_RS09915 and L291_RS11410 and L291_RS12280 and L291_RS08935 and L291_RS09910 and L291_RS11370 and L291_RS07060 and L291_RS21485 and L291_RS11375 and unknown gene and L291_RS05760 and L291_RS11795 and L291_RS11340 and L291_RS07100 and L291_RS11350 and L291_RS08080 and L291_RS11325 and L291_RS07065 and L291_RS12275 and L291_RS11355 and L291_RS13595 and L291_RS05755 and L291_RS04420 and L291_RS11345 and L291_RS04710 and L291_RS06775 and L291_RS14895 and L291_RS13445 and L291_RS11390 and L291_RS11385 and L291_RS16560 and L291_RS16985 and L291_RS06780 and L291_RS21480 and L291_RS05825 and L291_RS11415 and L291_RS21010 and L291_RS21490 and L291_RS11400 and L291_RS08710 and (L291_RS11125 or L291_RS01055) and L291_RS07025 and L291_RS13585 and unknown gene and L291_RS22395 and L291_RS11320 and L291_RS11420 and L291_RS08695 and L291_RS09905 and L291_RS18465 and L291_RS11405 and L291_RS12865 and L291_RS11365 and L291_RS11360 and L291_RS11395 and L291_RS11440 and L291_RS20185 and L291_RS11380 and L291_RS13590 and L291_RS11335 and L291_RS17490 and L291_RS07150 and L291_RS14225 and L291_RS11870 and L291_RS11330 and L291_RS11445 and L291_RS11430 and L291_RS13440 and L291_RS02185 and L291_RS08930 and L291_RS05735 and L291_RS11435 and L291_RS11455 and L291_RS21050 and L291_RS01280.
- => RNA transcription in the cytosol. RNA transcription, encoded by unknown gene and L291_RS19575 and L291_RS21475 and L291_RS21055 and L291_RS08570 and unknown gene and L291_RS05670 and L291_RS08160 and L291_RS11450 and L291_RS08705 and unknown gene and L291_RS21470 and L291_RS19705.
Boundary reactions, cytosol, leaves the system: 4-Hydroxy-benzyl alcohol; 5-deoxyribose; 5-Methylthio-D-ribose.
Boundary reactions, extracellular space, both ways: meso-2,6-Diaminoheptanedioate; 2-Hydroxyphenylacetate; 4-Aminobutanoate; L-cysteate(1-); Acetate; Acetoacetate; Acetaldehyde; Adenine; 2-Oxoglutarate; D-alanine; L-alanyl-L-aspartate; L-alanyl-L-glutamine; L-alanyl-L-glutamate; L-alanylglycine; L-alanyl-L-histidine; L-alanyl-L-leucine; L-alanyl-L-threonine; L-arginine; L-aspartate; (R)-3-hydroxybutyrate; Butyrate; butanesulfonate; calcium(2+); Cadmium; L-cysteinylglycine; Choline; Citrate; Chloride; Carbon dioxide; Co2+; cytosine; Cu2+; L-cysteine; ethanesulfonate; Ethanol; Fe2+; Fe3+; Ferrichrome; Fumarate; glycolaldehyde; L-glutamate; Glycine; Glycyl-L-asparagine; Glycyl-L-aspartate; glycine betaine; Gly-Cys; Glycyl-L-glutamine; Glycyl-L-glutamate; Glycylleucine; Glycyl-L-methionine; Glycylphenylalanine; Glycylproline; Glycyl-L-tyrosine; proton; Water; Hydrogen sulfide; Hexadecanoate (n-C16:0); hexanesulfonate; Hg2+; Hypoxanthine; L-isoleucine; Isethionic acid; potassium; D-lactate; L-lactate; L-leucine; L-lysine; L-malate; Maltose; Maltohexaose; maltotriose; D-Methionine; L-methionine; L-methionyl-L-alanine; L-methionine-R-sulfoxide; L-Methionine Sulfoxide; magnesium; Mn2+; 3-(n-Morpholino)Propanesulfonic Acid; Menaquinone 7; methanesulfonate; Sodium; Ammonium; Nitrite; Nitrate; O2; octadecanoate (n-C18:0); Ornithine; oxalate(2-); Lead; L-phenylalanine; Protoheme; hydrogenphosphate; Diphosphate; L-proline; D-serine; L-serine; sulfate; Spermidine; Succinate; sulfoacetate; Taurine; L-tryptophan; thiosulfate(2-); tetradecanoate (n-C14:0); L-tyrosine; uracil; L-valine; Xanthine; aldehydo-D-xylose; Zinc.
Boundary reactions, cytosol, both ways: Produced biomass; Peptidoglycan polymer (n-1 subunits).

Genes: L291_RS21040, L291_RS06605, L291_RS05550, L291_RS04050, L291_RS02995, L291_RS02695, L291_RS04790, L291_RS10450, L291_RS17660, L291_RS09745, L291_RS08025, L291_RS06600, L291_RS21030, L291_RS13800, L291_RS15100, L291_RS21045, L291_RS00480, L291_RS03555, L291_RS11785, L291_RS15110, L291_RS08075, L291_RS07105, L291_RS09915, L291_RS11410, L291_RS12280, L291_RS08935, L291_RS09910, L291_RS11370, L291_RS07060, L291_RS21485, L291_RS11375, L291_RS05760, L291_RS11795, L291_RS11340, L291_RS07100, L291_RS11350, L291_RS08080, L291_RS11325, L291_RS07065, L291_RS12275, L291_RS11355, L291_RS13595, L291_RS05755, L291_RS04420, L291_RS11345, L291_RS04710, L291_RS06775, L291_RS14895, L291_RS13445, L291_RS11390, L291_RS11385, L291_RS16560, L291_RS16985, L291_RS06780, L291_RS21480, L291_RS05825, L291_RS11415, L291_RS21010, L291_RS21490, L291_RS11400, L291_RS08710, L291_RS11125, L291_RS01055, L291_RS07025, L291_RS13585, L291_RS22395, L291_RS11320, L291_RS11420, L291_RS08695, L291_RS09905, L291_RS18465, L291_RS11405, L291_RS12865, L291_RS11365, L291_RS11360, L291_RS11395, L291_RS11440, L291_RS20185, L291_RS11380, L291_RS13590, L291_RS11335, L291_RS17490, L291_RS07150, L291_RS14225, L291_RS11870, L291_RS11330, L291_RS11445, L291_RS11430, L291_RS13440, L291_RS02185, L291_RS08930, L291_RS05735, L291_RS11435, L291_RS11455, L291_RS21050, L291_RS01280, L291_RS19575, L291_RS21475, L291_RS21055, L291_RS08570, L291_RS05670, L291_RS08160, L291_RS11450, L291_RS08705, L291_RS21470, L291_RS19705

Subsystem: Exchange/demand reaction